Trehalose biosynthesis in Lutibaculum baratangense AMV1

Class: Glycan biosynthesis. Proteins placed by automatic annotation (unreviewed entries).

Member: trehalose-phosphatase (EC 3.1.3.12). Genes: N177_4022 (V4RI03), N177_0055 (V4RN90)
  alpha,alpha-trehalose 6-phosphate + H2O = alpha,alpha-trehalose + phosphate [RHEA:23420]
Other members. Genes: N177_3727 (V4R8T3)
